Riboflavin metabolism - Microbacterium lemovicicum
KEGG pathway mlv00740
Organism: Microbacterium lemovicicum (Prokaryotes > Bacteria > Actinomycetota > Microbacterium)
Projected from a reference pathway through KEGG orthologs, so not all of it need apply to this organism.
Class: Metabolism > Metabolism of cofactors and vitamins

[Riboflavin biosynthesis, plants and bacteria, GTP => riboflavin/FMN/FAD (module M00125, complete in this genome)]
1. GTP => 2,5-Diamino-6-(5-phospho-D-ribosylamino)pyrimidin-4(3H)-one. GTP + 4 H2O <=> Formate + 2,5-Diamino-6-(5-phospho-D-ribosylamino)pyrimidin-4(3H)-one + 2 Orthophosphate (R00425, EC 3.5.4.25). Catalysed by GTP cyclohydrolase II: ribA (CVS47_03310); 3,4-dihydroxy 2-butanone 4-phosphate synthase / GTP cyclohydrolase II: ribBA (CVS47_00685).
2. 2,5-Diamino-6-(5-phospho-D-ribosylamino)pyrimidin-4(3H)-one => 5-Amino-6-(5'-phosphoribosylamino)uracil. 2,5-Diamino-6-(5-phospho-D-ribosylamino)pyrimidin-4(3H)-one + H2O <=> 5-Amino-6-(5'-phosphoribosylamino)uracil + Ammonia (R03459, EC 3.5.4.26). Catalysed by diaminohydroxyphosphoribosylaminopyrimidine deaminase / 5-amino-6-(5-phosphoribosylamino)uracil reductase: ribD (CVS47_00687).
3. 5-Amino-6-(5'-phosphoribosylamino)uracil => 5-Amino-6-(5'-phospho-D-ribitylamino)uracil. 5-Amino-6-(5'-phospho-D-ribitylamino)uracil + NADP+ <=> 5-Amino-6-(5'-phosphoribosylamino)uracil + NADPH + H+ (R03458, EC 1.1.1.193). Catalysed by diaminohydroxyphosphoribosylaminopyrimidine deaminase / 5-amino-6-(5-phosphoribosylamino)uracil reductase: ribD.
4. 5-Amino-6-(5'-phospho-D-ribitylamino)uracil => 5-Amino-6-(1-D-ribitylamino)uracil. 5-Amino-6-(5'-phospho-D-ribitylamino)uracil + H2O <=> 5-Amino-6-(1-D-ribitylamino)uracil + Orthophosphate (R07280, EC 3.1.3.104). Catalysed by 5-amino-6-(5-phospho-D-ribitylamino)uracil phosphatase: yidA (CVS47_02848).
5. New starting compound: D-Ribulose 5-phosphate => L-3,4-Dihydroxybutan-2-one 4-phosphate. D-Ribulose 5-phosphate <=> L-3,4-Dihydroxybutan-2-one 4-phosphate + Formate (R07281, EC 4.1.99.12). Catalysed by 3,4-dihydroxy 2-butanone 4-phosphate synthase / GTP cyclohydrolase II: ribBA.
6. 5-Amino-6-(1-D-ribitylamino)uracil + L-3,4-Dihydroxybutan-2-one 4-phosphate => 6,7-Dimethyl-8-(D-ribityl)lumazine. 5-Amino-6-(1-D-ribitylamino)uracil + L-3,4-Dihydroxybutan-2-one 4-phosphate <=> 6,7-Dimethyl-8-(D-ribityl)lumazine + 2 H2O + Orthophosphate (R04457, EC 2.5.1.78). Catalysed by 6,7-dimethyl-8-ribityllumazine synthase: ribH (CVS47_00684).
7. 6,7-Dimethyl-8-(D-ribityl)lumazine => Riboflavin. 2 6,7-Dimethyl-8-(D-ribityl)lumazine <=> Riboflavin + 5-Amino-6-(1-D-ribitylamino)uracil (R00066, EC 2.5.1.9). Catalysed by riboflavin synthase: ribE (CVS47_00686).
8. Riboflavin => FMN. ATP + Riboflavin <=> ADP + FMN (R00549, EC 2.7.1.26). Catalysed by riboflavin kinase / FMN adenylyltransferase: ribF (CVS47_00997).
9. FMN => FAD. ATP + FMN <=> Diphosphate + FAD (R00161, EC 2.7.7.2). Catalysed by riboflavin kinase / FMN adenylyltransferase: ribF.

[Further reactions]
* FMN => Reduced FMN. Reduced FMN + NADP+ <=> FMN + NADPH + H+ (R05706, EC 1.5.1.38). Catalysed by FMN reductase: msuE (CVS47_01041).

[Modules complete in this genome]
* Riboflavin biosynthesis, plants and bacteria, GTP => riboflavin/FMN/FAD (M00125)
